A KEGG organism pathway
Organism: Neobacillus phoenicis (Prokaryotes > Bacteria > Bacilli > Neobacillus)
The steps and any description are KEGG's general ones. This genome's genes are matched to them by orthology.
Only part of this genome's gene assignments is listed here.

Reaction sequence 1 (genes listed for only part of it):
(1) D-Fructose 6-phosphate => D-Glucosamine 6-phosphate. Reaction R00768.
(2) D-Glucosamine 6-phosphate <=> alpha-D-Glucosamine 1-phosphate. Reaction R02060.
(3) alpha-D-Glucosamine 1-phosphate => N-Acetyl-alpha-D-glucosamine 1-phosphate. Acetyl-CoA + alpha-D-Glucosamine 1-phosphate <=> CoA + N-Acetyl-alpha-D-glucosamine 1-phosphate (R05332, EC 2.3.1.157). Catalysed by bifunctional UDP-N-acetylglucosamine pyrophosphorylase / glucosamine-1-phosphate N-acetyltransferase: glmU (AA0X95_02080).
(4) N-Acetyl-alpha-D-glucosamine 1-phosphate => UDP-N-acetyl-alpha-D-glucosamine. UTP + N-Acetyl-alpha-D-glucosamine 1-phosphate <=> Diphosphate + UDP-N-acetyl-alpha-D-glucosamine (R00416, EC 2.7.7.23). Catalysed by bifunctional UDP-N-acetylglucosamine pyrophosphorylase / glucosamine-1-phosphate N-acetyltransferase: glmU.

Further reactions:
UDP-glucose <=> UDP-alpha-D-galactose (R00291, EC 5.1.3.2). Catalysed by UDP-glucose 4-epimerase: galE (AA0X95_06470), galE (AA0X95_08400).
D-Glucose => alpha-D-Glucose 6-phosphate. Protein N(pi)-phospho-L-histidine + D-Glucose <=> Protein histidine + alpha-D-Glucose 6-phosphate (R02738, EC 2.7.1.199). Catalysed by glucose PTS system EIICBA or EIICB component: ptsG (AA0X95_00770).

Name of this pathway: Amino sugar and nucleotide sugar metabolism - Neobacillus phoenicis
KEGG pathway npg00520
Class: Metabolism > Glycan biosynthesis and metabolism

Modules complete in this genome:
UDP-GlcNAc biosynthesis, prokaryotes, Fru-6P => UDP-GlcNAc (M00909)
UDP-MurNAc biosynthesis, Fru-6P => UDP-MurNAc (M00995)
